AMP biosynthesis via de novo pathway in Vibrio rumoiensis 1S-45

Class: Purine metabolism. Proteins placed by automatic annotation (unreviewed entries).

Sub-pathway: AMP from IMP
Step 1 of 2: adenylosuccinate synthase (EC 6.3.4.4). Genes: purA (A1QC_02685, A0A1E5DZL1), purA (A1QC_01090, A0A1E5E3Z0)
  IMP + L-aspartate + GTP = N(6)-(1,2-dicarboxyethyl)-AMP + GDP + phosphate + 2 H(+) [RHEA:15753]
Step 2 of 2: adenylosuccinate lyase (EC 4.3.2.2). Genes: A1QC_09070 (A0A1E5E1Y8)
  (2S)-2-[5-amino-1-(5-phospho-beta-D-ribosyl)imidazole-4-carboxamido]succinate = 5-amino-1-(5-phospho-beta-D-ribosyl)imidazole-4-carboxamide + fumarate [RHEA:23920]
  N(6)-(1,2-dicarboxyethyl)-AMP = fumarate + AMP [RHEA:16853]
